L-lysine biosynthesis via DAP pathway in Cryobacterium adonitolivorans

Class: Amino-acid biosynthesis. Proteins placed by automatic annotation (unreviewed entries).

Sub-pathway: (S)-tetrahydrodipicolinate from L-aspartate
Step 1 of 4: aspartate kinase (EC 2.7.2.4). Genes: E3O42_03295 (A0A4R8WE05)
  L-aspartate + ATP = 4-phospho-L-aspartate + ADP [RHEA:23776]
Step 2 of 4: aspartate-semialdehyde dehydrogenase (EC 1.2.1.11). Genes: asd (E3O42_03290, A0A4R8WA69)
  L-aspartate 4-semialdehyde + phosphate + NADP(+) = 4-phospho-L-aspartate + NADPH + H(+) [RHEA:24284]
Step 3 of 4: 4-hydroxy-tetrahydrodipicolinate synthase (EC 4.3.3.7). Genes: dapA (E3O42_12405, A0A4R8W2E7)
  L-aspartate 4-semialdehyde + pyruvate = (2S,4S)-4-hydroxy-2,3,4,5-tetrahydrodipicolinate + H2O + H(+) [RHEA:34171]

Sub-pathway: LL-2,6-diaminopimelate from (S)-tetrahydrodipicolinate (succinylase route)
Step 1 of 3: 2,3,4,5-tetrahydropyridine-2,6-dicarboxylate N-succinyltransferase (EC 2.3.1.117). Genes: dapD (E3O42_06395, A0A4R8W659)
  (S)-2,3,4,5-tetrahydrodipicolinate + succinyl-CoA + H2O = (S)-2-succinylamino-6-oxoheptanedioate + CoA [RHEA:17325]

Sub-pathway: DL-2,6-diaminopimelate from LL-2,6-diaminopimelate
Step 1 of 1: diaminopimelate epimerase (EC 5.1.1.7). Genes: dapF (E3O42_12475, A0A4V6QGQ1)
  (2S,6S)-2,6-diaminopimelate = meso-2,6-diaminopimelate [RHEA:15393]

Sub-pathway: L-lysine from DL-2,6-diaminopimelate
Step 1 of 1: diaminopimelate decarboxylase (EC 4.1.1.20). Genes: lysA (E3O42_13235, A0A4V3ICC5)
  meso-2,6-diaminopimelate + H(+) = L-lysine + CO2 [RHEA:15101]
